Pathway: ketone bodies biosynthetic pathway
Species: Canis lupus familiaris
Database: Rat Genome Database Pathway Ontology annotations
Description: Those metabolic reactions involved in the synthesis of acetoacetate and beta-hydroxybutyrate, also known as ketone bodies, although only acetoacetate is a ketone. Generally, the acetyl-CoA derived from fatty acid oxidation enters the citrate cycle. In the liver, a substantial fraction of acetyl-CoA is converted to ketone bodies which are then released into the bloodstream to supply peripheral tissues.
Identifier: PW:0000776
Parent terms: is a ketone bodies metabolic pathway
Evidence codes: ISO sequence orthology

Genes annotated directly (2):
- HMGCS1 (3-hydroxy-3-methylglutaryl-CoA synthase 1): ISO PMID:9893938
- HMGCS2 (3-hydroxy-3-methylglutaryl-CoA synthase 2): ISO PMID:9893938
